A KEGG organism pathway
Organism: Candidatus Midichloria mitochondrii (Prokaryotes > Bacteria > Alphaproteobacteria > Midichloria)
Genes are placed on KEGG's reference pathway by orthology. The organism may not use every step.

Reactions:
- L-Leucine <=> 4-Methyl-2-oxopentanoate. L-Leucine + 2-Oxoglutarate <=> 4-Methyl-2-oxopentanoate + L-Glutamate (R01090, EC 2.6.1.42). Catalysed by branched-chain amino acid aminotransferase: ilvE (midi_00491), ilvE (midi_00593).
- Enzyme N6-(dihydrolipoyl)lysine => Enzyme N6-(lipoyl)lysine. Enzyme N6-(dihydrolipoyl)lysine + NAD+ <=> Enzyme N6-(lipoyl)lysine + NADH + H+ (R07618, EC 1.8.1.4). Catalysed by dihydrolipoyl dehydrogenase: lpd (midi_00078), lpd (midi_00692).
- Propanoyl-CoA => (S)-Methylmalonyl-CoA. ATP + Propanoyl-CoA + HCO3- <=> ADP + Orthophosphate + (S)-Methylmalonyl-CoA (R01859, EC 6.4.1.3). Catalysed by propionyl-CoA carboxylase alpha subunit: pcca-1 (midi_00585); propionyl-CoA carboxylase beta subunit: pccB (midi_00723).
- L-Valine <=> 3-Methyl-2-oxobutanoic acid. L-Valine + 2-Oxoglutarate <=> 3-Methyl-2-oxobutanoic acid + L-Glutamate (R01214, EC 2.6.1.42). Catalysed by branched-chain amino acid aminotransferase: ilvE.
- L-Isoleucine <=> (S)-3-Methyl-2-oxopentanoic acid. L-Isoleucine + 2-Oxoglutarate <=> (S)-3-Methyl-2-oxopentanoic acid + L-Glutamate (R02199, EC 2.6.1.42). Catalysed by branched-chain amino acid aminotransferase: ilvE.

Name of this pathway: Valine, leucine and isoleucine degradation - Candidatus Midichloria mitochondrii
KEGG pathway mmn00280
Class: Metabolism > Amino acid metabolism
